Lipoprotein biosynthesis (signal peptide cleavage) in Solemya pervernicosa gill symbiont

Class: Protein modification. Proteins placed by automatic annotation (unreviewed entries).

Other members. Genes: lspA (BOW53_04315, A0A1T2L8T2)
